Riboflavin biosynthesis in Chryseobacterium cheonjiense

Class: Cofactor biosynthesis. Proteins placed by automatic annotation (unreviewed entries).

Sub-pathway: 2-hydroxy-3-oxobutyl phosphate from D-ribulose 5-phosphate
Step 1 of 1: 3,4-dihydroxy-2-butanone-4-phosphate synthase (EC 4.1.99.12). Genes: ribB (HHL20_00790, A0A7Y0FH57)
  D-ribulose 5-phosphate = (2S)-2-hydroxy-3-oxobutyl phosphate + formate + H(+) [RHEA:18457]

Sub-pathway: 5-amino-6-(D-ribitylamino)uracil from GTP
Step 1 of 4: GTP cyclohydrolase II (EC 3.5.4.25). Genes: ribA (HHL20_10945, A0A7Y0A708), ribA (HHL20_09275, A0A7Y0FII5)
  GTP + 4 H2O = 2,5-diamino-6-hydroxy-4-(5-phosphoribosylamino)-pyrimidine + formate + 2 phosphate + 3 H(+) [RHEA:23704]
Step 2 of 4: diaminohydroxyphosphoribosylaminopyrimidine deaminase (EC 3.5.4.26); 5-amino-6-(5-phosphoribosylamino)uracil reductase (EC 1.1.1.193). Genes: ribD (HHL20_00450, A0A7Y0A3B3)
  2,5-diamino-6-hydroxy-4-(5-phosphoribosylamino)-pyrimidine + H2O + H(+) = 5-amino-6-(5-phospho-D-ribosylamino)uracil + NH4(+) [RHEA:21868]
  5-amino-6-(5-phospho-D-ribitylamino)uracil + NADP(+) = 5-amino-6-(5-phospho-D-ribosylamino)uracil + NADPH + H(+) [RHEA:17845]

Sub-pathway: riboflavin from 2-hydroxy-3-oxobutyl phosphate and 5-amino-6-(D-ribitylamino)uracil
Step 1 of 2: 6,7-dimethyl-8-ribityllumazine synthase (EC 2.5.1.78). Genes: ribH (HHL20_13980, A0A7Y0FJQ6)
  (2S)-2-hydroxy-3-oxobutyl phosphate + 5-amino-6-(D-ribitylamino)uracil = 6,7-dimethyl-8-(1-D-ribityl)lumazine + phosphate + 2 H2O + H(+) [RHEA:26152]
